Secondary metabolism > terpenoids > isoprenyl diphosphate biosynthesis > farnesyl diphosphate synthase
Medicago truncatula, MapMan bin assignment (PLAZA 5.0)

Identifier: 9.1.3.2
Parent bin: Secondary metabolism > terpenoids > isoprenyl diphosphate biosynthesis

Genes assigned to this bin (1):
- Medtr2g027300
